A KEGG organism pathway
Organism: Pseudomonas qingdaonensis (Prokaryotes > Bacteria > other Gammaproteobacteria > Pseudomonas)
Derived from the reference map by orthology, which does not show that the pathway is active here.
Only part of this genome's gene assignments is listed here.

[Reaction sequence 1]
Step 1: D-Fructose 6-phosphate => D-Glucosamine 6-phosphate. L-Glutamine + D-Fructose 6-phosphate <=> L-Glutamate + D-Glucosamine 6-phosphate (R00768, EC 2.6.1.16). Catalysed by glutamine---fructose-6-phosphate transaminase (isomerizing): glmS (KH389_27130).
Step 2: D-Glucosamine 6-phosphate <=> alpha-D-Glucosamine 1-phosphate. alpha-D-Glucosamine 1-phosphate <=> D-Glucosamine 6-phosphate (R02060, EC 5.4.2.10). Catalysed by phosphoglucosamine mutase: glmM (KH389_23175).
Step 3: alpha-D-Glucosamine 1-phosphate => N-Acetyl-alpha-D-glucosamine 1-phosphate. Acetyl-CoA + alpha-D-Glucosamine 1-phosphate <=> CoA + N-Acetyl-alpha-D-glucosamine 1-phosphate (R05332, EC 2.3.1.157). Catalysed by bifunctional UDP-N-acetylglucosamine pyrophosphorylase / glucosamine-1-phosphate N-acetyltransferase: glmU (KH389_27140).
Step 4: N-Acetyl-alpha-D-glucosamine 1-phosphate => UDP-N-acetyl-alpha-D-glucosamine. UTP + N-Acetyl-alpha-D-glucosamine 1-phosphate <=> Diphosphate + UDP-N-acetyl-alpha-D-glucosamine (R00416, EC 2.7.7.23). Catalysed by bifunctional UDP-N-acetylglucosamine pyrophosphorylase / glucosamine-1-phosphate N-acetyltransferase: glmU.
Step 5: UDP-N-acetyl-alpha-D-glucosamine => UDP-N-acetyl-3-(1-carboxyvinyl)-D-glucosamine. Phosphoenolpyruvate + UDP-N-acetyl-alpha-D-glucosamine <=> UDP-N-acetyl-3-(1-carboxyvinyl)-D-glucosamine + Orthophosphate (R00660, EC 2.5.1.7). Catalysed by UDP-N-acetylglucosamine 1-carboxyvinyltransferase: murA (KH389_05095).
Step 6: UDP-N-acetyl-3-(1-carboxyvinyl)-D-glucosamine => UDP-N-acetylmuramate. UDP-N-acetylmuramate + NAD+ <=> UDP-N-acetyl-3-(1-carboxyvinyl)-D-glucosamine + NADH + H+ (R03191, EC 1.3.1.98). Catalysed by UDP-N-acetylmuramate dehydrogenase: murB (KH389_19355). Alternatively: UDP-N-acetylmuramate + NADP+ <=> UDP-N-acetyl-3-(1-carboxyvinyl)-D-glucosamine + NADPH + H+ (R03192, EC 1.3.1.98). Catalysed by UDP-N-acetylmuramate dehydrogenase: murB.

[Reaction sequence 2]
Step 1: 1,6-Anhydro-N-acetyl-beta-muramate => N-Acetylmuramic acid 6-phosphate. ATP + 1,6-Anhydro-N-acetyl-beta-muramate + H2O <=> ADP + N-Acetylmuramic acid 6-phosphate (R12755, EC 2.7.1.170). Catalysed by anhydro-N-acetylmuramic acid kinase: KH389_24440.
Step 2: N-Acetylmuramic acid 6-phosphate => N-Acetylmuramate. N-Acetylmuramic acid 6-phosphate + H2O <=> N-Acetylmuramate + Orthophosphate (R11785, EC 3.1.3.105). Catalysed by N-acetyl-D-muramate 6-phosphate phosphatase: mupP (KH389_19900).
Step 3: N-Acetylmuramate => N-Acetylmuramic acid alpha-1-phosphate. N-Acetylmuramate + ATP <=> N-Acetylmuramic acid alpha-1-phosphate + ADP (R11024, EC 2.7.1.221). Catalysed by N-acetylmuramate 1-kinase: KH389_24585.
Step 4: N-Acetylmuramic acid alpha-1-phosphate => UDP-N-acetylmuramate. N-Acetylmuramic acid alpha-1-phosphate + UTP <=> UDP-N-acetylmuramate + Diphosphate (R11025, EC 2.7.7.99). Catalysed by N-acetyl-alpha-D-muramate 1-phosphate uridylyltransferase: KH389_24580.

[Reaction sequence 3]
Step 1: alpha-D-Glucose => alpha-D-Glucose 6-phosphate. ATP + alpha-D-Glucose <=> ADP + alpha-D-Glucose 6-phosphate (R01786, EC 2.7.1.2). Catalysed by glucokinase: KH389_05285.
Step 2: alpha-D-Glucose 6-phosphate <=> D-Glucose 1-phosphate. D-Glucose 1-phosphate <=> alpha-D-Glucose 6-phosphate (R00959, EC 5.4.2.2). Catalysed by phosphoglucomutase: pgm (KH389_11670); phosphomannomutase / phosphoglucomutase: KH389_26535.
Step 3: D-Glucose 1-phosphate <=> UDP-glucose. UTP + D-Glucose 1-phosphate <=> Diphosphate + UDP-glucose (R00289, EC 2.7.7.9). Catalysed by UTP--glucose-1-phosphate uridylyltransferase: galU (KH389_10995).

[Reaction sequence 4]
Step 1: D-Fructose 6-phosphate <=> D-Mannose 6-phosphate. D-Mannose 6-phosphate <=> D-Fructose 6-phosphate (R00772, EC 5.3.1.8). Catalysed by mannose-1-phosphate guanylyltransferase / mannose-6-phosphate isomerase: KH389_18620, KH389_22300.
Step 2: D-Mannose 6-phosphate <=> D-Mannose 1-phosphate (R01818, EC 5.4.2.8). Catalysed by phosphomannomutase / phosphoglucomutase: KH389_26535.
Step 3: D-Mannose 1-phosphate <=> GDP-mannose. GTP + D-Mannose 1-phosphate <=> Diphosphate + GDP-mannose (R00885, EC 2.7.7.13). Catalysed by mannose-1-phosphate guanylyltransferase: KH389_19770; mannose-1-phosphate guanylyltransferase / mannose-6-phosphate isomerase: KH389_18620, KH389_22300.

[Reaction sequence 5]
Step 1: UDP-glucose => UDP-glucuronate. UDP-glucose + H2O + 2 NAD+ <=> UDP-glucuronate + 2 NADH + 2 H+ (R00286, EC 1.1.1.22). Catalysed by UDPglucose 6-dehydrogenase: KH389_12490.
Step 2: UDP-glucuronate <=> UDP-D-galacturonate (R01385, EC 5.1.3.6). Catalysed by UDP-glucuronate 4-epimerase: KH389_12485.

[Further reactions]
  UDP-glucose <=> UDP-alpha-D-galactose (R00291, EC 5.1.3.2). Catalysed by UDP-glucose 4-epimerase: KH389_24070.
  N-Acetyl-D-glucosamine => N-Acetyl-alpha-D-glucosamine 1-phosphate. N-Acetyl-D-glucosamine + ATP <=> N-Acetyl-alpha-D-glucosamine 1-phosphate + ADP (R08968, EC 2.7.1.162, 2.7.1.-). Catalysed by N-acetylmuramate 1-kinase: KH389_24585.
  Chitobiose => N-Acetyl-D-glucosamine. Chitobiose + H2O <=> 2 N-Acetyl-D-glucosamine (R00022, EC 3.2.1.52). Catalysed by beta-N-acetylhexosaminidase: nagZ (KH389_18510).
  alpha-D-Glucose 6-phosphate <=> beta-D-Fructose 6-phosphate (R02740, EC 5.3.1.9). Catalysed by glucose-6-phosphate isomerase: pgi (KH389_23085).
  alpha-D-Glucose 6-phosphate <=> D-Fructose 6-phosphate (R13199, EC 5.3.1.9). Catalysed by glucose-6-phosphate isomerase: pgi.
  D-Glucose 1-phosphate => dTDP-glucose. dTTP + D-Glucose 1-phosphate <=> Diphosphate + dTDP-glucose (R02328, EC 2.7.7.24). Catalysed by glucose-1-phosphate thymidylyltransferase: rfbA (KH389_01235).
  GDP-mannose => GDP-D-mannuronate. GDP-mannose + H2O + 2 NAD+ <=> GDP-D-mannuronate + 2 NADH + 2 H+ (R00880, EC 1.1.1.132). Catalysed by GDP-mannose 6-dehydrogenase: KH389_10480, KH389_22245.

Name of this pathway: Amino sugar and nucleotide sugar metabolism - Pseudomonas qingdaonensis
KEGG pathway pqi00520
Class: Metabolism > Glycan biosynthesis and metabolism

[Modules complete in this genome]
  UDP-Glc biosynthesis, Glc => UDP-Glc (M00549)
  UDP-GlcNAc biosynthesis, prokaryotes, Fru-6P => UDP-GlcNAc (M00909)
  UDP-MurNAc biosynthesis, Fru-6P => UDP-MurNAc (M00995)
  UDP-GlcA/GalA biosynthesis, UDP-Glc => UDP-GlcA => UDP-GalA (M00999)
  UDP-MurNAc biosynthesis, anhMurNAc => UDP-MurNAc (M00996)
  GDP-Man biosynthesis, Fru-6P => GDP-Man (M01000)
